One subsystem of AGORA2 Lactobacillus rapi DSM 19907 JCM 15042, a genome-scale metabolic model of Lactobacillus rapi DSM 19907 JCM 15042, version 2.01: 133 reactions and 122 genes.
Reactions are grouped by the subsystem they have in other AGORA2 strains.

reaction | equation | compartment | EC | gene rule | PMID
1,2 diacylglycerol transport (extracellular to cytoplasm, n-C18:0) | 1,2-Diacyl-sn-glycerol (dioctadecanoyl, n-C18:0) [extracellular] -> 1,2-Diacyl-sn-glycerol (dioctadecanoyl, n-C18:0) [cytoplasm] | several | - | - | -
meso-2,6-Diaminoheptanedioate transport via proton symport, reversible | meso-2,6-Diaminoheptanedioate [extracellular] + H+ [extracellular] <-> meso-2,6-Diaminoheptanedioate [cytoplasm] + H+ [cytoplasm] | several | - | - | -
Acetaldehyde Reversible Transport | Acetaldehyde [extracellular] <-> Acetaldehyde [cytoplasm] | several | - | - | -
N-Acetyl-D-glucosamine transport via PEP:Pyr PTS | N-acetyl-D-glucosamine [extracellular] + Phosphoenolpyruvate [cytoplasm] -> N-acetyl-D-glucosamine 6-phosphate(2-) [cytoplasm] + Pyruvate [cytoplasm] | several | 2.7.1.69 | unknown gene and FD12_RS03870 and unknown genes | -
acetate transporter | Acetate [extracellular] <-> Acetate [cytoplasm] | several | - | - | -
L-alanyl-L-aspartate transport via ABC system | L-alanyl-L-aspartate [extracellular] + ATP [cytoplasm] + H2O [cytoplasm] -> ADP [cytoplasm] + L-alanyl-L-aspartate [cytoplasm] + H+ [cytoplasm] + phosphate [cytoplasm] | several | - | FD12_RS05495 or FD12_RS05505 or FD12_RS05500 or FD12_RS01510 or FD12_RS02010 or FD12_RS05515 or FD12_RS03740 or FD12_RS08240 or FD12_RS01930 or FD12_RS13295 or FD12_RS05520 | -
L-alanyl-L-glutamine transport via ABC system | L-alanyl-L-glutamine [extracellular] + ATP [cytoplasm] + H2O [cytoplasm] -> ADP [cytoplasm] + L-alanyl-L-glutamine [cytoplasm] + H+ [cytoplasm] + phosphate [cytoplasm] | several | - | FD12_RS05495 or FD12_RS05505 or FD12_RS05500 or FD12_RS01510 or FD12_RS02010 or FD12_RS05515 or FD12_RS03740 or FD12_RS01930 or FD12_RS08240 or FD12_RS05520 or FD12_RS13295 | -
L-alanyl-L-glutamate transport via ABC system | L-alanyl-L-glutamate [extracellular] + ATP [cytoplasm] + H2O [cytoplasm] -> ADP [cytoplasm] + L-alanyl-L-glutamate [cytoplasm] + H+ [cytoplasm] + phosphate [cytoplasm] | several | - | FD12_RS05495 or FD12_RS05505 or FD12_RS05500 or FD12_RS05520 or FD12_RS13295 or FD12_RS01930 or FD12_RS08240 or FD12_RS05515 or FD12_RS02010 or FD12_RS03740 or FD12_RS01510 | -
L-alanylglycine transport via ABC system | L-alanylglycine [extracellular] + ATP [cytoplasm] + H2O [cytoplasm] -> ADP [cytoplasm] + L-alanylglycine [cytoplasm] + H+ [cytoplasm] + phosphate [cytoplasm] | several | - | FD12_RS05495 or FD12_RS05505 or FD12_RS05500 or FD12_RS05520 or FD12_RS13295 or FD12_RS01930 or FD12_RS08240 or FD12_RS05515 or FD12_RS02010 or FD12_RS03740 or FD12_RS01510 | -
L-alanyl-L-histidine transport via ABC system | L-alanyl-L-histidine [extracellular] + ATP [cytoplasm] + H2O [cytoplasm] -> ADP [cytoplasm] + L-alanyl-L-histidine [cytoplasm] + H+ [cytoplasm] + phosphate [cytoplasm] | several | - | FD12_RS05495 or FD12_RS05505 or FD12_RS05500 or FD12_RS05520 or FD12_RS13295 or FD12_RS01930 or FD12_RS08240 or FD12_RS05515 or FD12_RS02010 or FD12_RS03740 or FD12_RS01510 | -
L-alanyl-L-leucine transport via ABC system | L-alanyl-L-leucine [extracellular] + ATP [cytoplasm] + H2O [cytoplasm] -> ADP [cytoplasm] + L-alanyl-L-leucine [cytoplasm] + H+ [cytoplasm] + phosphate [cytoplasm] | several | - | FD12_RS05495 or FD12_RS05505 or FD12_RS05500 or FD12_RS13295 or FD12_RS05520 or FD12_RS08240 or FD12_RS01930 or FD12_RS02010 or FD12_RS05515 or FD12_RS03740 or FD12_RS01510 | -
L-alanyl-L-threonine transport via ABC system | L-alanyl-L-threonine [extracellular] + ATP [cytoplasm] + H2O [cytoplasm] -> ADP [cytoplasm] + L-alanyl-L-threonine [cytoplasm] + H+ [cytoplasm] + phosphate [cytoplasm] | several | - | FD12_RS05495 or FD12_RS05505 or FD12_RS05500 or FD12_RS01930 or FD12_RS08240 or FD12_RS05520 or FD12_RS13295 or FD12_RS01510 or FD12_RS02010 or FD12_RS05515 or FD12_RS03740 | -
Allatoin transport in via proton symport | Allantoin [extracellular] + H+ [extracellular] <-> Allantoin [cytoplasm] + H+ [cytoplasm] | several | - | FD12_RS02060 or FD12_RS01600 or FD12_RS07240 | -
arbutin transport via PEP:Pyr PTS | Arbutin [extracellular] + Phosphoenolpyruvate [cytoplasm] -> Arbutin 6-phosphate [cytoplasm] + Pyruvate [cytoplasm] | several | - | unknown gene and FD12_RS03870 and unknown genes | -
L-arabinose transport via ABC system | L-arabinose [extracellular] + ATP [cytoplasm] + H2O [cytoplasm] -> ADP [cytoplasm] + L-arabinose [cytoplasm] + H+ [cytoplasm] + phosphate [cytoplasm] | several | 3.6.3.17 | unknown gene and FD12_RS04875 and unknown gene | -
L-arabinose transport via proton symport | L-arabinose [extracellular] + H+ [extracellular] <-> L-arabinose [cytoplasm] + H+ [cytoplasm] | several | - | FD12_RS00935 or FD12_RS04285 | -
arsenobetaine transport in via ABC system | Arsenobetaine [extracellular] + ATP [cytoplasm] + H2O [cytoplasm] -> ADP [cytoplasm] + Arsenobetaine [cytoplasm] + H+ [cytoplasm] + phosphate [cytoplasm] | several | - | FD12_RS11030 and FD12_RS11035 and unknown gene | -
Biotin transport via ABC system | ATP [cytoplasm] + Biotin [extracellular] + H2O [cytoplasm] -> ADP [cytoplasm] + Biotin [cytoplasm] + H+ [cytoplasm] + phosphate [cytoplasm] | several | - | FD12_RS10925 | -
Benzamide transport via proton symport | Benzamide [extracellular] + H+ [extracellular] <-> Benzamide [cytoplasm] + H+ [cytoplasm] | several | - | - | -
beta-glucuronidase reaction product export Benzoate | benzoate [cytoplasm] -> benzoate [extracellular] | several | - | - | -
Calcium transport via proton antiport, irreversible | calcium(2+) [extracellular] + H+ [cytoplasm] -> calcium(2+) [cytoplasm] + H+ [extracellular] | several | - | - | -
cadmium transport out via ABC system | ATP [cytoplasm] + Cadmium [cytoplasm] + H2O [cytoplasm] -> ADP [cytoplasm] + Cadmium [extracellular] + H+ [cytoplasm] + phosphate [cytoplasm] | several | 3.6.3.3, 3.6.3.46 | FD12_RS06300 or FD12_RS03950 or FD12_RS05375 or FD12_RS07250 | -
cadmium transport out via antiport, reversible | Cadmium [cytoplasm] + H+ [extracellular] + potassium [extracellular] <-> Cadmium [extracellular] + H+ [cytoplasm] + potassium [cytoplasm] | several | - | FD12_RS11415 | -
potassium transport via uniport reversible (facilitated diffusion) | potassium [extracellular] <-> potassium [cytoplasm] | several | - | - | -
potassium proton antiporter irreversible | H+ [extracellular] + potassium [cytoplasm] -> H+ [cytoplasm] + potassium [extracellular] | several | - | FD12_RS07635 or FD12_RS07630 | -
Zinc transport out via antiport | H+ [extracellular] + potassium [extracellular] + Zinc [cytoplasm] <-> H+ [cytoplasm] + potassium [cytoplasm] + Zinc [extracellular] | several | - | FD12_RS11415 | -
zinc transport via ABC system | ATP [cytoplasm] + H2O [cytoplasm] + Zinc [extracellular] -> ADP [cytoplasm] + H+ [cytoplasm] + phosphate [cytoplasm] + Zinc [cytoplasm] | several | 3.6.3.5 | FD12_RS12735 and (FD12_RS02175 or FD12_RS03055) and FD12_RS03060 | -
cellobiose transport via PEPPyr PTS | cellobiose [extracellular] + Phosphoenolpyruvate [cytoplasm] -> 6-Phospho-beta-D-glucosyl-(1,4)-D-glucose [cytoplasm] + Pyruvate [cytoplasm] | several | - | unknown gene and FD12_RS12770 | -
L-cysteinylglycine transport via ABC system | ATP [cytoplasm] + L-cysteinylglycine [extracellular] + H2O [cytoplasm] -> ADP [cytoplasm] + L-cysteinylglycine [cytoplasm] + H+ [cytoplasm] + phosphate [cytoplasm] | several | - | FD12_RS05495 or FD12_RS05505 or FD12_RS05500 or FD12_RS01930 or FD12_RS08240 or FD12_RS05520 or FD12_RS13295 or FD12_RS01510 or FD12_RS05515 or FD12_RS02010 or FD12_RS03740 | -
CO2 Transporter via Diffusion | CO2 [extracellular] <-> CO2 [cytoplasm] | several | - | - | -
cobalt transport in/out via permease (no H+) | Co2+ [cytoplasm] <-> Co2+ [extracellular] | several | - | FD12_RS11895 or FD12_RS00405 | -
cytosine transport in via proton symport | cytosine [extracellular] + H+ [extracellular] -> cytosine [cytoplasm] + H+ [cytoplasm] | several | - | FD12_RS02060 or FD12_RS01600 | -
Crotono-betaine ABC transport | ATP [cytoplasm] + crotonobetaine [extracellular] + H2O [cytoplasm] -> ADP [cytoplasm] + crotonobetaine [cytoplasm] + H+ [cytoplasm] + phosphate [cytoplasm] | several | - | FD12_RS11030 and unknown gene and FD12_RS11035 | -
diacetyl transport out via proton antiport | Diacetyl [cytoplasm] + H+ [extracellular] -> Diacetyl [extracellular] + H+ [cytoplasm] | several | - | - | -
D-Alanine Transport via Proton Symport | D-alanine [extracellular] + H+ [extracellular] <-> D-alanine [cytoplasm] + H+ [cytoplasm] | several | - | FD12_RS09685 or FD12_RS13220 or FD12_RS00410 or ((FD12_RS09685 or FD12_RS00410 or FD12_RS13220) and unknown gene) | -
Dextrin uptake via ABC transporter | ATP [cytoplasm] + Dextrin [extracellular] + H2O [cytoplasm] -> ADP [cytoplasm] + Dextrin [cytoplasm] + H+ [cytoplasm] + phosphate [cytoplasm] | several | - | - | -
Deoxyribose transport via ABC system | ATP [cytoplasm] + 2-deoxy-D-ribose [extracellular] + H2O [cytoplasm] -> ADP [cytoplasm] + 2-deoxy-D-ribose [cytoplasm] + H+ [cytoplasm] + phosphate [cytoplasm] | several | - | unknown genes and FD12_RS01965 and unknown gene | -
d_Serine transport via proton symport | H+ [extracellular] + D-serine [extracellular] <-> H+ [cytoplasm] + D-serine [cytoplasm] | several | - | FD12_RS13220 or FD12_RS00410 or FD12_RS09685 | -
D-Lactate Transport via Proton Symport | H+ [extracellular] + D-lactate [extracellular] <-> H+ [cytoplasm] + D-lactate [cytoplasm] | several | - | - | -
ethanol reversible transport via proton symport | Ethanol [extracellular] + H+ [extracellular] <-> Ethanol [cytoplasm] + H+ [cytoplasm] | several | - | - | -
iron (II) transport via ABC system | ATP [cytoplasm] + Fe2+ [extracellular] + H2O [cytoplasm] -> ADP [cytoplasm] + Fe2+ [cytoplasm] + H+ [cytoplasm] + phosphate [cytoplasm] | several | - | FD12_RS01360 | -
iron (III) transport via ABC system | ATP [cytoplasm] + Fe3+ [extracellular] + H2O [cytoplasm] -> ADP [cytoplasm] + Fe3+ [cytoplasm] + H+ [cytoplasm] + phosphate [cytoplasm] | several | 3.6.3.30 | - | -
Folate Transport via Proton Symport | Folate [extracellular] + H+ [extracellular] <-> Folate [cytoplasm] + H+ [cytoplasm] | several | - | - | -
D-fructose transport via PEP:Pyr PTS | D-Fructose [extracellular] + Phosphoenolpyruvate [cytoplasm] -> D-Fructose 1-phosphate [cytoplasm] + Pyruvate [cytoplasm] | several | - | FD12_RS03870 and FD12_RS03835 and unknown gene and FD12_RS03835 and FD12_RS03835 | -
Galactitol transport via PEP:Pyr PTS | galactitol [extracellular] + Phosphoenolpyruvate [cytoplasm] -> Galactitol 1-phosphate [cytoplasm] + Pyruvate [cytoplasm] | several | - | unknown genes and FD12_RS03870 and unknown gene | -
D-Galactose Transport via Proton Symport | D-Galactose [extracellular] + 2 H+ [extracellular] <-> D-Galactose [cytoplasm] + 2 H+ [cytoplasm] | several | - | FD12_RS04285 or FD12_RS00935 or FD12_RS01960 | -
D-glucosamine transport via PEP:Pyr PTS | D-Glucosamine [extracellular] + Phosphoenolpyruvate [cytoplasm] -> D-Glucosamine 6-phosphate [cytoplasm] + Pyruvate [cytoplasm] | several | - | unknown gene and FD12_RS03870 | -
gbbtn[c] ABC transport | ATP [cytoplasm] + gamma-butyrobetaine [extracellular] + H2O [cytoplasm] -> ADP [cytoplasm] + gamma-butyrobetaine [cytoplasm] + H+ [cytoplasm] + phosphate [cytoplasm] | several | - | unknown gene and FD12_RS11035 and FD12_RS11030 | -
D-gluconate transport via proton symport, reversible | D-gluconate [extracellular] + H+ [extracellular] <-> D-gluconate [cytoplasm] + H+ [cytoplasm] | several | - | FD12_RS12270 or FD12_RS10905 | -
D-glucose transport via ABC system | ATP [cytoplasm] + D-glucose [extracellular] + H2O [cytoplasm] -> ADP [cytoplasm] + D-glucose [cytoplasm] + H+ [cytoplasm] + phosphate [cytoplasm] | several | 3.6.3.17 | FD12_RS04875 and unknown genes | -
D-glucose transport via PEP:Pyr PTS | D-glucose [extracellular] + Phosphoenolpyruvate [cytoplasm] -> D-Glucose 6-phosphate [cytoplasm] + Pyruvate [cytoplasm] | several | - | unknown genes and FD12_RS03870 | -
D-glucose transport in via proton symport | D-glucose [extracellular] + H+ [extracellular] -> D-glucose [cytoplasm] + H+ [cytoplasm] | several | - | FD12_RS01960 | -
L-glutamine transport via ABC system | ATP [cytoplasm] + L-glutamine [extracellular] + H2O [cytoplasm] -> ADP [cytoplasm] + L-glutamine [cytoplasm] + H+ [cytoplasm] + phosphate [cytoplasm] | several | 3.6.3.21 | FD12_RS08080 and FD12_RS08075 and (FD12_RS08070 or FD12_RS08065 or FD12_RS10740) | -
L-glutamate transport via proton symport, reversible | L-glutamate [extracellular] + H+ [extracellular] <-> L-glutamate [cytoplasm] + H+ [cytoplasm] | several | - | FD12_RS03245 | -
Glycyl-L-asparagine transport via ABC system | ATP [cytoplasm] + Glycyl-L-asparagine [extracellular] + H2O [cytoplasm] -> ADP [cytoplasm] + Glycyl-L-asparagine [cytoplasm] + H+ [cytoplasm] + phosphate [cytoplasm] | several | - | FD12_RS05495 or FD12_RS05505 or FD12_RS05500 or FD12_RS08240 or FD12_RS01930 or FD12_RS13295 or FD12_RS05520 or FD12_RS01510 or FD12_RS02010 or FD12_RS05515 or FD12_RS03740 | -
Glycyl-L-aspartate transport via ABC system | ATP [cytoplasm] + Glycyl-L-aspartate [extracellular] + H2O [cytoplasm] -> ADP [cytoplasm] + Glycyl-L-aspartate [cytoplasm] + H+ [cytoplasm] + phosphate [cytoplasm] | several | - | FD12_RS05495 or FD12_RS05505 or FD12_RS05500 or FD12_RS05515 or FD12_RS02010 or FD12_RS03740 or FD12_RS01510 or FD12_RS05520 or FD12_RS13295 or FD12_RS01930 or FD12_RS08240 | -
Glycine betaine transport via ABC system | ATP [cytoplasm] + glycine betaine [extracellular] + H2O [cytoplasm] -> ADP [cytoplasm] + glycine betaine [cytoplasm] + H+ [cytoplasm] + phosphate [cytoplasm] | several | - | (unknown gene and FD12_RS11035 and FD12_RS11030) or FD12_RS02980 or FD12_RS02975 or FD12_RS11035 | -
sn-Glycerol 3-phosphate transport via ABC system | ATP [cytoplasm] + Glycerol 3-phosphate [extracellular] + H2O [cytoplasm] -> ADP [cytoplasm] + Glycerol 3-phosphate [cytoplasm] + H+ [cytoplasm] + phosphate [cytoplasm] | several | 3.6.3.20 | FD12_RS01765 or FD12_RS01750 or FD12_RS04870 or FD12_RS01755 or FD12_RS01760 | -
Gly-Cys ABC transporter | ATP [cytoplasm] + Gly-Cys [extracellular] + H2O [cytoplasm] -> ADP [cytoplasm] + Gly-Cys [cytoplasm] + H+ [cytoplasm] + phosphate [cytoplasm] | several | - | FD12_RS05495 or FD12_RS05505 or FD12_RS05500 or FD12_RS13295 or FD12_RS05520 or FD12_RS08240 or FD12_RS01930 or FD12_RS03740 or FD12_RS05515 or FD12_RS02010 or FD12_RS01510 | -
Glycerol Transport via Channel | Glycerol [cytoplasm] <-> Glycerol [extracellular] | several | - | FD12_RS01585 | -
Glycyl-L-glutamine transport via ABC system | ATP [cytoplasm] + Glycyl-L-glutamine [extracellular] + H2O [cytoplasm] -> ADP [cytoplasm] + Glycyl-L-glutamine [cytoplasm] + H+ [cytoplasm] + phosphate [cytoplasm] | several | - | FD12_RS05495 or FD12_RS05505 or FD12_RS05500 or FD12_RS05515 or FD12_RS03740 or FD12_RS02010 or FD12_RS01510 or FD12_RS13295 or FD12_RS05520 or FD12_RS08240 or FD12_RS01930 | -
Glycyl-L-glutamate transport via ABC system | ATP [cytoplasm] + Glycyl-L-glutamate [extracellular] + H2O [cytoplasm] -> ADP [cytoplasm] + Glycyl-L-glutamate [cytoplasm] + H+ [cytoplasm] + phosphate [cytoplasm] | several | - | FD12_RS05495 or FD12_RS05505 or FD12_RS05500 or FD12_RS01930 or FD12_RS08240 or FD12_RS05520 or FD12_RS13295 or FD12_RS01510 or FD12_RS03740 or FD12_RS05515 or FD12_RS02010 | -
Transport of Glycylleucine by the Apical Pept1 Amino Acid Transporters | Glycylleucine [extracellular] + H+ [extracellular] -> Glycylleucine [cytoplasm] + H+ [cytoplasm] | several | - | FD12_RS05495 or FD12_RS05505 or FD12_RS05500 or FD12_RS05515 or FD12_RS03740 or FD12_RS02010 or FD12_RS01510 or FD12_RS05520 or FD12_RS13295 or FD12_RS01930 or FD12_RS08240 | -
Glycyl-L-methionine transport via ABC system | ATP [cytoplasm] + Glycyl-L-methionine [extracellular] + H2O [cytoplasm] -> ADP [cytoplasm] + Glycyl-L-methionine [cytoplasm] + H+ [cytoplasm] + phosphate [cytoplasm] | several | - | FD12_RS05495 or FD12_RS05505 or FD12_RS05500 or FD12_RS01510 or FD12_RS03740 or FD12_RS05515 or FD12_RS02010 or FD12_RS08240 or FD12_RS01930 or FD12_RS13295 or FD12_RS05520 | -
Glycyl-L-phenylalanine transport via ABC system | ATP [cytoplasm] + Glycylphenylalanine [extracellular] + H2O [cytoplasm] -> ADP [cytoplasm] + Glycylphenylalanine [cytoplasm] + H+ [cytoplasm] + phosphate [cytoplasm] | several | - | FD12_RS05495 or FD12_RS05505 or FD12_RS05500 or FD12_RS01930 or FD12_RS08240 or FD12_RS05520 or FD12_RS13295 or FD12_RS01510 or FD12_RS05515 or FD12_RS02010 or FD12_RS03740 | -
Glycyl-L-proline transport via ABC system | ATP [cytoplasm] + Glycylproline [extracellular] + H2O [cytoplasm] -> ADP [cytoplasm] + Glycylproline [cytoplasm] + H+ [cytoplasm] + phosphate [cytoplasm] | several | - | FD12_RS05495 or FD12_RS05505 or FD12_RS05500 or FD12_RS13295 or FD12_RS05520 or FD12_RS08240 or FD12_RS01930 or FD12_RS05515 or FD12_RS02010 or FD12_RS03740 or FD12_RS01510 | -
Glycyl-L-tyrosine transport via ABC system | ATP [cytoplasm] + Glycyl-L-tyrosine [extracellular] + H2O [cytoplasm] -> ADP [cytoplasm] + Glycyl-L-tyrosine [cytoplasm] + H+ [cytoplasm] + phosphate [cytoplasm] | several | - | FD12_RS05495 or FD12_RS05505 or FD12_RS05500 or FD12_RS08240 or FD12_RS01930 or FD12_RS13295 or FD12_RS05520 or FD12_RS01510 or FD12_RS05515 or FD12_RS02010 or FD12_RS03740 | -
Glycine Reversible Transport via Proton Symport | Glycine [extracellular] + H+ [extracellular] <-> Glycine [cytoplasm] + H+ [cytoplasm] | several | - | FD12_RS09685 or FD12_RS13220 or FD12_RS00410 | -
guanine transport in via proton symport | Guanine [extracellular] + H+ [extracellular] -> Guanine [cytoplasm] + H+ [cytoplasm] | several | - | - | -
H2O Transport via Diffusion | H2O [extracellular] <-> H2O [cytoplasm] | several | - | - | -
Heme transport via ABC system | ATP [cytoplasm] + H2O [cytoplasm] + Protoheme [extracellular] -> ADP [cytoplasm] + H+ [cytoplasm] + Protoheme [cytoplasm] + phosphate [cytoplasm] | several | 3.6.3.41 | - | -
Mercury (Hg+2) ABC transporter | ATP [cytoplasm] + H2O [cytoplasm] + Hg2+ [cytoplasm] -> ADP [cytoplasm] + H+ [cytoplasm] + Hg2+ [extracellular] + phosphate [cytoplasm] | several | - | FD12_RS03950 or FD12_RS05375 or FD12_RS07250 or FD12_RS06300 | -
Hypoxanthine Transport | Hypoxanthine [extracellular] <-> Hypoxanthine [cytoplasm] | several | - | FD12_RS05075 or FD12_RS07870 | -
L-isoleucine transport via ABC system | ATP [cytoplasm] + H2O [cytoplasm] + L-isoleucine [extracellular] -> ADP [cytoplasm] + H+ [cytoplasm] + L-isoleucine [cytoplasm] + phosphate [cytoplasm] | several | - | FD12_RS07460 or FD12_RS07450 or FD12_RS07455 or FD12_RS07445 | -
L-isoleucine reversible transport via proton symport | H+ [extracellular] + L-isoleucine [extracellular] <-> H+ [cytoplasm] + L-isoleucine [cytoplasm] | several | - | FD12_RS12760 or FD12_RS02405 | -
Lactose transport via proton symport | H+ [extracellular] + Lactose [extracellular] <-> H+ [cytoplasm] + Lactose [cytoplasm] | several | - | FD12_RS06775 | -
L-leucine transport via ABC system | ATP [cytoplasm] + H2O [cytoplasm] + L-leucine [extracellular] -> ADP [cytoplasm] + H+ [cytoplasm] + L-leucine [cytoplasm] + phosphate [cytoplasm] | several | - | FD12_RS07460 or FD12_RS07450 or FD12_RS07455 or FD12_RS07445 or FD12_RS07440 | -
L-leucine reversible transport via proton symport | H+ [extracellular] + L-leucine [extracellular] <-> H+ [cytoplasm] + L-leucine [cytoplasm] | several | - | FD12_RS02405 or FD12_RS12760 | -
L-lysine reversible transport via proton symport | H+ [extracellular] + L-lysine [extracellular] <-> H+ [cytoplasm] + L-lysine [cytoplasm] | several | - | FD12_RS11375 | -
L-Lactate Reversible Transport via Proton Symport | H+ [extracellular] + L-lactate [extracellular] <-> H+ [cytoplasm] + L-lactate [cytoplasm] | several | - | - | -
maltose transport via ABC system | ATP [cytoplasm] + H2O [cytoplasm] + Maltose [extracellular] -> ADP [cytoplasm] + H+ [cytoplasm] + Maltose [cytoplasm] + phosphate [cytoplasm] | several | 3.6.3.19 | unknown genes and FD12_RS04875 | -
maltose transport via PEP:Pyr PTS | Maltose [extracellular] + Phosphoenolpyruvate [cytoplasm] -> Maltose 6-phosphate [cytoplasm] + Pyruvate [cytoplasm] | several | - | unknown genes and FD12_RS03870 and unknown gene | -
D-mannose transport via PEP:Pyr PTS | D-Mannose [extracellular] + Phosphoenolpyruvate [cytoplasm] -> D-Mannose 6-phosphate [cytoplasm] + Pyruvate [cytoplasm] | several | - | unknown gene and FD12_RS03870 and unknown genes | -
melibiose transport via ABC system (import) | ATP [cytoplasm] + H2O [cytoplasm] + Melibiose [extracellular] -> ADP [cytoplasm] + H+ [cytoplasm] + Melibiose [cytoplasm] + phosphate [cytoplasm] | several | - | - | -
L-methionyl-L-alanine transport via ABC system | ATP [cytoplasm] + H2O [cytoplasm] + L-methionyl-L-alanine [extracellular] -> ADP [cytoplasm] + H+ [cytoplasm] + L-methionyl-L-alanine [cytoplasm] + phosphate [cytoplasm] | several | - | FD12_RS05495 or FD12_RS05505 or FD12_RS05500 or FD12_RS01930 or FD12_RS08240 or FD12_RS05520 or FD12_RS13295 or FD12_RS01510 or FD12_RS05515 or FD12_RS02010 or FD12_RS03740 | -
D-methionine transport via ABC system | ATP [cytoplasm] + H2O [cytoplasm] + D-Methionine [extracellular] -> ADP [cytoplasm] + H+ [cytoplasm] + D-Methionine [cytoplasm] + phosphate [cytoplasm] | several | - | (FD12_RS10090 or FD12_RS04240 or FD12_RS10735) and (FD12_RS04245 or FD12_RS10725 or FD12_RS10095) and unknown gene | -
L-methionine S-oxide transport via ABC system | ATP [cytoplasm] + H2O [cytoplasm] + L-Methionine Sulfoxide [extracellular] -> ADP [cytoplasm] + H+ [cytoplasm] + L-Methionine Sulfoxide [cytoplasm] + phosphate [cytoplasm] | several | - | unknown gene and (FD12_RS10095 or FD12_RS10725 or FD12_RS04245) and (FD12_RS10090 or FD12_RS10735 or FD12_RS04240) | -
L-methionine R-oxide transport via ABC system | ATP [cytoplasm] + H2O [cytoplasm] + L-methionine-R-sulfoxide [extracellular] -> ADP [cytoplasm] + H+ [cytoplasm] + L-methionine-R-sulfoxide [cytoplasm] + phosphate [cytoplasm] | several | - | (FD12_RS04245 or FD12_RS10095 or FD12_RS10725) and unknown gene and (FD12_RS10735 or FD12_RS04240 or FD12_RS10090) | -
L-methionine transport via ABC system | ATP [cytoplasm] + H2O [cytoplasm] + L-methionine [extracellular] -> ADP [cytoplasm] + H+ [cytoplasm] + L-methionine [cytoplasm] + phosphate [cytoplasm] | several | - | (FD12_RS10090 or FD12_RS10735 or FD12_RS04240) and (FD12_RS10725 or FD12_RS10095 or FD12_RS04245) and unknown gene | -
Menaquinone secretion (menaquinone 7) | Menaquinone 7 [extracellular] -> Menaquinone 7 [cytoplasm] | several | - | - | -
mannitol transport via PEP:Pyr PTS | D-Mannitol [extracellular] + Phosphoenolpyruvate [cytoplasm] -> D-Mannitol 1-phosphate [cytoplasm] + Pyruvate [cytoplasm] | several | - | unknown gene and FD12_RS03870 and unknown genes | -
manganese transport in via proton symport | H+ [extracellular] + Mn2+ [extracellular] -> H+ [cytoplasm] + Mn2+ [cytoplasm] | several | - | FD12_RS04620 or FD12_RS04755 or FD12_RS04045 or FD12_RS11900 | -
Sodium Proton Antiporter (H:Na Is 1:1) | H+ [extracellular] + Sodium [cytoplasm] <-> H+ [cytoplasm] + Sodium [extracellular] | several | - | FD12_RS07625 or FD12_RS00525 or FD12_RS06310 or ((FD12_RS00525 or FD12_RS06310 or FD12_RS07625) and unknown gene) | -
Uptake of Nicotinamide Acid | Nicotinamide [extracellular] -> Nicotinamide [cytoplasm] | several | - | - | -
Transport of Ammonium ion | Ammonium [extracellular] <-> Ammonium [cytoplasm] | several | 3.2.1.18 | - | -
nickel transport via ABC system | ATP [cytoplasm] + H2O [cytoplasm] + nickel [extracellular] -> ADP [cytoplasm] + H+ [cytoplasm] + nickel [cytoplasm] + phosphate [cytoplasm] | several | 3.6.3.24 | FD12_RS01555 | -
O2 transport in via diffusion | O2 [extracellular] -> O2 [cytoplasm] | several | - | - | -
Lead (Pb+2) ABC transporter | ATP [cytoplasm] + H2O [cytoplasm] + Lead [cytoplasm] -> ADP [cytoplasm] + H+ [cytoplasm] + Lead [extracellular] + phosphate [cytoplasm] | several | - | FD12_RS03950 or FD12_RS07250 or FD12_RS05375 or FD12_RS06300 | -
L-phenylalanine reversible transport via proton symport | H+ [extracellular] + L-phenylalanine [extracellular] <-> H+ [cytoplasm] + L-phenylalanine [cytoplasm] | several | - | - | -
phosphate transport via ABC system | ATP [cytoplasm] + H2O [cytoplasm] + phosphate [extracellular] -> ADP [cytoplasm] + H+ [cytoplasm] + 2 phosphate [cytoplasm] | several | 3.6.3.27 | (FD12_RS00715 or FD12_RS05610 or FD12_RS05605 or FD12_RS00720) and (FD12_RS05620 or FD12_RS00730) and (FD12_RS00725 or FD12_RS05615) and (FD12_RS00735 or FD12_RS05625) | -
Pantothenate sodium symporter | Sodium [extracellular] + (R)-Pantothenate [extracellular] -> Sodium [cytoplasm] + (R)-Pantothenate [cytoplasm] | several | - | - | -
L-proline transport via ABC system | ATP [cytoplasm] + H2O [cytoplasm] + L-proline [extracellular] -> ADP [cytoplasm] + H+ [cytoplasm] + phosphate [cytoplasm] + L-proline [cytoplasm] | several | - | FD12_RS02980 or FD12_RS02975 | -
Putrescine-ABC transport | ATP [cytoplasm] + H2O [cytoplasm] + Putrescine [extracellular] -> ADP [cytoplasm] + H+ [cytoplasm] + phosphate [cytoplasm] + Putrescine [cytoplasm] | several | 3.6.3.31 | FD12_RS12950 and (FD12_RS04885 or FD12_RS12960) and unknown gene and FD12_RS12955 and unknown genes and FD12_RS12945 | -
Ubiquinone-8 uptake via ABC transporter | ATP [cytoplasm] + H2O [cytoplasm] + Ubiquinone-8 [extracellular] -> ADP [cytoplasm] + H+ [cytoplasm] + phosphate [cytoplasm] + Ubiquinone-8 [cytoplasm] | several | - | - | -
raffinose transport via ABC system (import) | ATP [cytoplasm] + H2O [cytoplasm] + Raffinose [extracellular] -> ADP [cytoplasm] + H+ [cytoplasm] + phosphate [cytoplasm] + Raffinose [cytoplasm] | several | - | - | -
riboflavin transport in via proton symport reversible | H+ [extracellular] + Riboflavin [extracellular] <-> H+ [cytoplasm] + Riboflavin [cytoplasm] | several | - | FD12_RS09220 | -
salicin transport via PEP:Pyr PTS | Phosphoenolpyruvate [cytoplasm] + Salicin [extracellular] -> Pyruvate [cytoplasm] + Salicin 6-phosphate [cytoplasm] | several | - | unknown genes and FD12_RS03870 and unknown gene | -
D sorbitol transport via PEPPyr PTS | Phosphoenolpyruvate [cytoplasm] + D-glucitol [extracellular] -> Pyruvate [cytoplasm] + D-Sorbitol 6-phosphate [cytoplasm] | several | - | unknown genes and FD12_RS03870 and unknown gene | -
L-serine reversible transport via proton symport | H+ [extracellular] + L-serine [extracellular] <-> H+ [cytoplasm] + L-serine [cytoplasm] | several | - | FD12_RS00410 or FD12_RS13220 or FD12_RS09685 | -
Siroheme transport via ABC system | ATP [cytoplasm] + H2O [cytoplasm] + Siroheme [extracellular] -> ADP [cytoplasm] + H+ [cytoplasm] + phosphate [cytoplasm] + Siroheme [cytoplasm] | several | - | - | -
sulfate transport in via proton symport | H+ [extracellular] + sulfate [extracellular] <-> H+ [cytoplasm] + sulfate [cytoplasm] | several | - | - | -
spermidine transport via ABC system | ATP [cytoplasm] + H2O [cytoplasm] + Spermidine [extracellular] -> ADP [cytoplasm] + H+ [cytoplasm] + phosphate [cytoplasm] + Spermidine [cytoplasm] | several | 3.6.3.31 | FD12_RS12950 and (FD12_RS12960 or FD12_RS04885) and unknown genes and FD12_RS12955 and unknown gene and FD12_RS12945 | -
stachyose transport via ABC system (import) | ATP [cytoplasm] + H2O [cytoplasm] + Stachyose [extracellular] -> ADP [cytoplasm] + H+ [cytoplasm] + phosphate [cytoplasm] + Stachyose [cytoplasm] | several | - | - | -
succinate transport via proton symport | H+ [extracellular] + Succinate [extracellular] <-> H+ [cytoplasm] + Succinate [cytoplasm] | several | - | - | -
sucrose transport via PEP:Pyr PTS | Phosphoenolpyruvate [cytoplasm] + Sucrose [extracellular] -> Pyruvate [cytoplasm] + Sucrose 6-phosphate [cytoplasm] | several | 2.7.1.69 | FD12_RS03870 and unknown genes | -
thiamine transport via ABC system | ATP [cytoplasm] + H2O [cytoplasm] + Thiamin [extracellular] -> ADP [cytoplasm] + H+ [cytoplasm] + phosphate [cytoplasm] + Thiamin [cytoplasm] | several | - | FD12_RS04310 and FD12_RS13005 and FD12_RS13010 | -
Thiamine Transport in via Proton Antiport | H+ [cytoplasm] + Thiamin [extracellular] <-> H+ [extracellular] + Thiamin [cytoplasm] | several | - | FD12_RS01600 or FD12_RS02060 | -
trehalose transport via PEP:Pyr PTS | Phosphoenolpyruvate [cytoplasm] + Trehalose [extracellular] -> Pyruvate [cytoplasm] + alpha,alpha-Trehalose 6-phosphate [cytoplasm] | several | 2.7.1.69 | unknown genes and FD12_RS03870 and unknown gene | -
L-tyrosine reversible transport via proton symport | H+ [extracellular] + L-tyrosine [extracellular] <-> H+ [cytoplasm] + L-tyrosine [cytoplasm] | several | - | - | -
uracil transport in via proton symport | H+ [extracellular] + uracil [extracellular] -> H+ [cytoplasm] + uracil [cytoplasm] | several | - | FD12_RS02060 or FD12_RS01600 or FD12_RS07675 | -
L-valine transport via ABC system | ATP [cytoplasm] + H2O [cytoplasm] + L-valine [extracellular] -> ADP [cytoplasm] + H+ [cytoplasm] + phosphate [cytoplasm] + L-valine [cytoplasm] | several | - | FD12_RS07460 or FD12_RS07450 or FD12_RS07455 or FD12_RS07445 | -
L-valine reversible transport via proton symport | H+ [extracellular] + L-valine [extracellular] <-> H+ [cytoplasm] + L-valine [cytoplasm] | several | - | FD12_RS12760 or FD12_RS02405 | -
xanthine transport in via proton symport | H+ [extracellular] + Xanthine [extracellular] -> H+ [cytoplasm] + Xanthine [cytoplasm] | several | - | FD12_RS01175 | -
D-Xylose Reversible Transport | aldehydo-D-xylose [extracellular] <-> aldehydo-D-xylose [cytoplasm] | several | - | FD12_RS04285 or FD12_RS00935 or FD12_RS01795 or FD12_RS07845 or FD12_RS12695 or FD12_RS11515 or FD12_RS07900 or FD12_RS12890 or FD12_RS01715 or FD12_RS12195 or FD12_RS05100 or (unknown gene and (FD12_RS12470 or FD12_RS13185)) | -
Major Facilitator (Mfs) Tcdb:2.A.18.6.3 | L-glutamate [extracellular] + Sodium [extracellular] -> L-glutamate [cytoplasm] + Sodium [cytoplasm] | several | - | FD12_RS03245 | -
Y+Lat2 Utilized Transport | L-arginine [extracellular] + Ornithine [cytoplasm] <-> L-arginine [cytoplasm] + Ornithine [extracellular] | several | - | FD12_RS06720 or FD12_RS06230 or FD12_RS12725 or FD12_RS06245 or FD12_RS08265 or FD12_RS02035 or FD12_RS06345 | -
Major Facilitator(MFS) TCDB:2.A.1.14.6 | Chloride [extracellular] <-> Chloride [cytoplasm] | several | - | - | -
Copper transport via ABC system | ATP [cytoplasm] + Cu2+ [extracellular] + H2O [cytoplasm] -> ADP [cytoplasm] + Cu2+ [cytoplasm] + H+ [cytoplasm] + phosphate [cytoplasm] | several | 3.6.3.4 | FD12_RS03950 or FD12_RS05375 or FD12_RS07250 or FD12_RS06300 | -
Copper export via ATPase | ATP [cytoplasm] + Cu2+ [cytoplasm] + H2O [cytoplasm] -> ADP [cytoplasm] + Cu2+ [extracellular] + H+ [cytoplasm] + phosphate [cytoplasm] | several | 3.6.3, 3.6.3.4 | FD12_RS03950 or FD12_RS07250 or FD12_RS05375 or FD12_RS06300 | -
magnesium transport via ABC system | ATP [cytoplasm] + H2O [cytoplasm] + magnesium [extracellular] -> ADP [cytoplasm] + H+ [cytoplasm] + magnesium [cytoplasm] + phosphate [cytoplasm] | several | 3.6.3.2 | - | -
magnesium transport in/out via permease (no H+) | magnesium [cytoplasm] <-> magnesium [extracellular] | several | - | FD12_RS11895 or FD12_RS00405 | -
D-ribose transport out via ABC system | ATP [cytoplasm] + H2O [cytoplasm] + D-ribose [cytoplasm] -> ADP [cytoplasm] + H+ [cytoplasm] + phosphate [cytoplasm] + D-ribose [extracellular] | several | - | unknown gene and FD12_RS01965 and unknown genes | -
D-ribose transport via ABC system | ATP [cytoplasm] + H2O [cytoplasm] + D-ribose [extracellular] -> ADP [cytoplasm] + H+ [cytoplasm] + phosphate [cytoplasm] + D-ribose [cytoplasm] | several | 3.6.3.17 | unknown gene and FD12_RS01965 and unknown genes | -

Genes: FD12_RS03870, FD12_RS05495, FD12_RS05505, FD12_RS05500, FD12_RS01510, FD12_RS02010, FD12_RS05515, FD12_RS03740, FD12_RS08240, FD12_RS01930, FD12_RS13295, FD12_RS05520, FD12_RS02060, FD12_RS01600, FD12_RS07240, FD12_RS04875, FD12_RS00935, FD12_RS04285, FD12_RS11030, FD12_RS11035, FD12_RS10925, FD12_RS06300, FD12_RS03950, FD12_RS05375, FD12_RS07250, FD12_RS11415, FD12_RS12770, FD12_RS11895, FD12_RS00405, FD12_RS09685, FD12_RS13220, FD12_RS00410, FD12_RS01965, FD12_RS01360, FD12_RS03835, FD12_RS01960, FD12_RS12270, FD12_RS10905, FD12_RS08080, FD12_RS08075, FD12_RS08070, FD12_RS08065, FD12_RS10740, FD12_RS03245, FD12_RS02980, FD12_RS02975, FD12_RS01765, FD12_RS01750, FD12_RS04870, FD12_RS01755, FD12_RS01760, FD12_RS01585, FD12_RS05075, FD12_RS07870, FD12_RS07460, FD12_RS07450, FD12_RS07455, FD12_RS07445, FD12_RS12760, FD12_RS02405, FD12_RS07635, FD12_RS07630, FD12_RS06775, FD12_RS07440, FD12_RS11375, FD12_RS10090, FD12_RS04240, FD12_RS10735, FD12_RS04245, FD12_RS10725, FD12_RS10095, FD12_RS04620, FD12_RS04755, FD12_RS04045, FD12_RS11900, FD12_RS07625, FD12_RS00525, FD12_RS06310, FD12_RS01555, FD12_RS00715, FD12_RS05610, FD12_RS05605, FD12_RS00720, FD12_RS05620, FD12_RS00730, FD12_RS00725, FD12_RS05615, FD12_RS00735, FD12_RS05625, FD12_RS12950, FD12_RS04885, FD12_RS12960, FD12_RS12955, FD12_RS12945, FD12_RS09220, FD12_RS04310, FD12_RS13005, FD12_RS13010, FD12_RS07675, FD12_RS01175, FD12_RS01795, FD12_RS07845, FD12_RS12695, FD12_RS11515, FD12_RS07900, FD12_RS12890, FD12_RS01715, FD12_RS12195, FD12_RS05100, FD12_RS12470, FD12_RS13185, FD12_RS12735, FD12_RS02175, FD12_RS03055, FD12_RS03060, FD12_RS06720, FD12_RS06230, FD12_RS12725, FD12_RS06245, FD12_RS08265, FD12_RS02035, FD12_RS06345

Subsystem: Transport, extracellular